Molybdopterin biosynthesis in Marinobacter nauticus ATCC 49840

Genome GCF_000284615.1 (Gammaproteobacteria); 11 of 12 orthologous groups present.

- ModA, ABC-type molybdate transport system, periplasmic component (COG0725): MARHY_RS16415 (WP_014422819.1, 255 aa)
- ModB, ABC-type molybdate transport system, permease component (COG4149): MARHY_RS16420 (WP_014422820.1, 226 aa)
- ModC, ABC-type molybdate transport system, ATPase component (COG4148): MARHY_RS16425 (WP_014422821.1, 359 aa)
- MoaA, GTP 3',8-cyclase MoaA (COG2896; EC 4.1.99.22): MARHY_RS14380 (WP_014422443.1, 330 aa)
- MoaC, Molybdenum cofactor biosynthesis enzyme MoaC (COG0315; EC 4.6.1.17): MARHY_RS03860 (WP_014420643.1, 160 aa)
- MoaE, Molybdopterin synthase catalytic subunit MoaE (COG0314; EC 2.8.1.12): MARHY_RS01880 (WP_014420342.1, 148 aa)
- MoaD, Molybdopterin synthase sulfur carrier subunit MoaD (COG1977; EC 2.8.1.12): MARHY_RS01885 (WP_041654501.1, 86 aa)
- MobA, Molybdopterin-guanine dinucleotide biosynthesis protein A (COG0746; EC 2.7.7.77): MARHY_RS01875 (WP_014420341.1, 196 aa)
- ThiF, Molybdopterin biosynthesis adenylyltransferase (COG0476; EC 2.7.7.80): MARHY_RS04240 (WP_014420705.1, 248 aa)
- MoeA, Molybdopterin Mo-transferase (COG0303; EC 2.10.1.1): MARHY_RS01890 (WP_014420344.1, 404 aa)
- MoaB, Molybdopterin adenylyltransferase MoaB/MogA (COG0521; EC 2.7.7.75): MARHY_RS01895 (WP_014420345.1, 190 aa)
Not found in this genome: MobB (COG1763)
